MapMan bin: Coenzyme metabolism > FMN/FAD biosynthesis > riboflavin synthase (RibC)
Species: Solanum lycopersicum
Database: MapMan bin assignment (MapMan store resource 539)
Identifier: 7.10.8
Parent bin: Coenzyme metabolism > FMN/FAD biosynthesis

Genes assigned to this bin (1):
- LOC101265745 (riboflavin synthase)
